A KEGG organism pathway
Organism: Burkholderia seminalis (Prokaryotes > Bacteria > Betaproteobacteria > Burkholderia)
Derived from the reference map by orthology, which does not show that the pathway is active here.

## Reactions
trans,trans-Farnesyl diphosphate => Presqualene diphosphate. 2 trans,trans-Farnesyl diphosphate <=> Diphosphate + Presqualene diphosphate (R00702, EC 2.5.1.21). Catalysed by farnesyl-diphosphate farnesyltransferase: WJ12_26785.
Presqualene diphosphate => Squalene. Presqualene diphosphate + NADPH + H+ <=> Diphosphate + Squalene + NADP+ (R02872, EC 2.5.1.21). Catalysed by farnesyl-diphosphate farnesyltransferase: WJ12_26785.
Squalene <=> Diploptene (R07322, EC 5.4.99.17). Catalysed by squalene-hopene/tetraprenyl-beta-curcumene cyclase: WJ12_19620, WJ12_34020.
Squalene => Diplopterol. Squalene + H2O <=> Diplopterol (R07323, EC 4.2.1.129). Catalysed by squalene-hopene/tetraprenyl-beta-curcumene cyclase: WJ12_19620, WJ12_34020.

This pathway is Sesquiterpenoid and triterpenoid biosynthesis - Burkholderia seminalis.
KEGG pathway bsem00909
Class: Metabolism > Metabolism of terpenoids and polyketides
